Lipopolysaccharide biosynthesis in Proteus vulgaris CSUR P1868
Subsystem of AGORA2 Proteus vulgaris CSUR P1868, a genome-scale metabolic model of Proteus vulgaris CSUR P1868, version 2.01. It holds 30 reactions and 21 genes.
Reactions are grouped by the subsystem they have in other AGORA2 strains.

- D-Arabinose 5-phosphate + Water + Phosphoenolpyruvate ⇌ 3-Deoxy-D-manno-octulosonate 8-phosphate + hydrogenphosphate in the cytoplasm. 3-deoxy-D-manno-octulosonic-acid 8-phosphate synthease, reversible (EC 2.5.1.55), encoded by Proteus_vulgaris_CSUR_P1868__.RAST.CDS.363.
- Water + 3-Deoxy-D-manno-octulosonate 8-phosphate → 3-Deoxy-D-manno-2-octulosonate + hydrogenphosphate in the cytoplasm. 3-deoxy-manno-octulosonate-8-phosphatase (EC 3.1.3.45), encoded by Proteus_vulgaris_CSUR_P1868__.RAST.CDS.2252.
- CTP + 3-Deoxy-D-manno-2-octulosonate → CMP-3-deoxy-D-manno-octulosonate + Diphosphate in the cytoplasm. 3-deoxy-manno-octulosonate cytidylyltransferase (EC 2.7.7.38), encoded by Proteus_vulgaris_CSUR_P1868__.RAST.CDS.2129.
- CMP-3-deoxy-D-manno-octulosonate + KDO-lipid IV(A) ⇌ CMP + proton + KDO(2)-lipid IV(A) in the cytoplasm. 3-deoxy-D-manno-octulosonic acid transferase (EC 2.4.99.13), encoded by Proteus_vulgaris_CSUR_P1868__.RAST.CDS.3056.
- Dodecanoyl-ACP (n-C12:0ACP) + KDO(2)-lipid IV(A) → acyl carrier protein + KDO(2)-lipid IV(A) with laurate in the cytoplasm. Endotoxin Synthesis (lauroyl transferase) (EC 2.3.1.-), encoded by Proteus_vulgaris_CSUR_P1868__.RAST.CDS.2068 or Proteus_vulgaris_CSUR_P1868__.RAST.CDS.330 or Proteus_vulgaris_CSUR_P1868__.RAST.CDS.747.
- KDO(2)-lipid IV(A) with laurate + Myristoyl-ACP (n-C14:0ACP) → acyl carrier protein + KDO(2)-lipid (A) in the cytoplasm. Endotoxin Synthesis (myristoyl transferase) (EC 2.3.1.-), no gene assigned.
- ADP-L-glycero-D-manno-heptose + KDO(2)-lipid (A) → ADP + proton + heptosyl-kdo2-lipidA in the cytoplasm. heptosyltransferase I (LPS core synthesis) (EC 2.4.1.-), encoded by Proteus_vulgaris_CSUR_P1868__.RAST.CDS.3049.
- ADP-L-glycero-D-manno-heptose + heptosyl-kdo2-lipidA → ADP + proton + heptosyl-heptosyl-kdo2-lipidA in the cytoplasm. heptosyltransferase II (LPS core synthesis) (EC 2.4.1.-), encoded by Proteus_vulgaris_CSUR_P1868__.RAST.CDS.3063 or Proteus_vulgaris_CSUR_P1868__.RAST.CDS.3048 or Proteus_vulgaris_CSUR_P1868__.RAST.CDS.3047 or Proteus_vulgaris_CSUR_P1868__.RAST.CDS.3051.
- ATP + heptosyl-heptosyl-kdo2-lipidA → ADP + proton + phospho-heptosyl-heptosyl-kdo2-lipidA in the cytoplasm. LPS heptose kinase I (LPS core synthesis) (EC 2.7.1.166), no gene assigned.
- ADP-L-glycero-D-manno-heptose + phospho-heptosyl-heptosyl-kdo2-lipidA → ADP + proton + heptosyl-phospho-heptosyl-heptosyl-kdo2-lipidA in the cytoplasm. heptosyltransferase III (LPS core synthesis) (EC 2.4.1.-), encoded by Proteus_vulgaris_CSUR_P1868__.RAST.CDS.3055.
- ATP + heptosyl-phospho-heptosyl-heptosyl-kdo2-lipidA → ADP + proton + phospho-heptosyl-phospho-heptosyl-heptosyl-kdo2-lipidA in the cytoplasm. LPS heptose kinase II (LPS core synthesis) (EC 2.7.1.167), no gene assigned.
- CMP-3-deoxy-D-manno-octulosonate + phospho-heptosyl-phospho-heptosyl-heptosyl-kdo2-lipidA → CMP + proton + kdo-phospho-heptosyl-phospho-heptosyl-heptosyl-kdo2-lipidA in the cytoplasm. 3-deoxy-D-manno-octulosonic acid transferase III (LPS core biosynthesis) (EC 2.4.99.12), no gene assigned.
- dTDP-L-rhamnose + kdo-phospho-heptosyl-phospho-heptosyl-heptosyl-kdo2-lipidA → dTDP + proton + inner core oligosaccharide lipid A (E coli) in the cytoplasm. rhamnosyltransferase I (LPS core biosynthesis) (EC 2.4.1.-), no gene assigned.
- inner core oligosaccharide lipid A (E coli) + UDPglucose → glucosyl-inner core oligosaccharide lipid A + proton + UDP in the cytoplasm. glucosyltransferase I (LPS core synthesis) (EC 2.4.1.-), encoded by Proteus_vulgaris_CSUR_P1868__.RAST.CDS.3054.
- glucosyl-inner core oligosaccharide lipid A + UDPglucose → galactosyl-glucosyl-inner core oligosaccharide lipid A + proton + UDP in the cytoplasm. galactosyltransferase I (LPS core synthesis) (EC 2.4.1.-), no gene assigned.
- galactosyl-glucosyl-inner core oligosaccharide lipid A + UDPglucose → glucosyl-galactosyl-glucosyl-inner core oligosaccharide lipid A + proton + UDP in the cytoplasm. glucosyltransferase II (LPS core synthesis) (EC 2.4.1.-), no gene assigned.
- glucosyl-galactosyl-glucosyl-inner core oligosaccharide lipid A + UDPglucose → glucosyl-glucosyl-galactosyl-glucosyl-inner core oligosaccharide lipid A + proton + UDP in the cytoplasm. glucosyltransferase III (LPS core synthesis) (EC 2.4.1.-), no gene assigned.
- ADP-L-glycero-D-manno-heptose + glucosyl-glucosyl-galactosyl-glucosyl-inner core oligosaccharide lipid A → ADP + core oligosaccharide lipid A + proton in the cytoplasm. heptosyltransferase IV (LPS core synthesis) (EC 2.4.1.56), no gene assigned.
- CMP-3-deoxy-D-manno-octulosonate + 2,3,23-Tetrakis(beta-hydroxymyristoyl)-D-glucosaminyl-1,6-beta-D-glucosamine 1,4-bisphosphate → CMP + proton + KDO-lipid IV(A) in the cytoplasm. 3-deoxy-D-manno-octulosonic acid transferase (EC 2.4.99.12), encoded by Proteus_vulgaris_CSUR_P1868__.RAST.CDS.3056.
- Sedoheptulose 7-phosphate ⇌ D-Glycero-D-manno-heptose 7-phosphate in the cytoplasm. sedoheptulose 7-phosphate isomerase (reversible) (EC 5.3.1.-), no gene assigned.
- ATP + D-Glycero-D-manno-heptose 7-phosphate → ADP + D-Glycero-D-manno-heptose 1,7-bisphosphate + proton in the cytoplasm. D-glycero-D-manno-heptose 7-phosphate kinase (EC 2.7.1.167, 2.7.7.70), no gene assigned.
- D-Glycero-D-manno-heptose 1,7-bisphosphate + Water → D-Glycero-D-manno-heptose 1-phosphate + hydrogenphosphate in the cytoplasm. D-glycero-D-manno-heptose 1,7-bisphosphate phosphatase (EC 3.1.3.82, 3.1.3.83), encoded by Proteus_vulgaris_CSUR_P1868__.RAST.CDS.2529.
- ATP + D-Glycero-D-manno-heptose 1-phosphate + proton → ADP-D-glycero-D-manno-heptose + Diphosphate in the cytoplasm. D-glycero-D-manno-hepose 1-phosphate adenyltransferase (EC 2.7.1.167, 2.7.7.70), no gene assigned.
- ADP-D-glycero-D-manno-heptose → ADP-L-glycero-D-manno-heptose in the cytoplasm. ADP-D-glycero-D-manno-heptose epimerase (EC 5.1.3.20), encoded by Proteus_vulgaris_CSUR_P1868__.RAST.CDS.3046.
- dTDP-4-dehydro-6-deoxy-L-mannose(2-) + proton + Nicotinamide adenine dinucleotide phosphate - reduced ⇌ dTDP-L-rhamnose + Nicotinamide adenine dinucleotide phosphate in the cytoplasm. dTDP-4-dehydrorhamnose reductase, reversible (EC 1.1.1.133), no gene assigned.
- Water + UDP-3-O-(3-hydroxytetradecanoyl)-N-acetylglucosamine → Acetate + UDP-3-O-(3-hydroxytetradecanoyl)-D-glucosamine in the cytoplasm. UDP-3-O-acetylglucosamine deacetylase (EC 3.5.1.108), encoded by Proteus_vulgaris_CSUR_P1868__.RAST.CDS.1612.
- (R)-3-Hydroxytetradecanoyl-[acyl-carrier protein] + UDP-3-O-(3-hydroxytetradecanoyl)-D-glucosamine → acyl carrier protein + proton + UDP-2,3-bis(3-hydroxytetradecanoyl)glucosamine in the cytoplasm. UDP-3-O-(3-hydroxymyristoyl)glucosamine acyltransferase (EC 2.3.1.191), encoded by Proteus_vulgaris_CSUR_P1868__.RAST.CDS.2546.
- 2,3-Bis(3-hydroxytetradecanoyl)-beta-D-glucosaminyl 1-phosphate + UDP-2,3-bis(3-hydroxytetradecanoyl)glucosamine → proton + Lipid A Disaccharide + UDP in the cytoplasm. Lipid A disaccaride synthase (EC 2.4.1.182), encoded by Proteus_vulgaris_CSUR_P1868__.RAST.CDS.2543.
- ATP + Lipid A Disaccharide → ADP + proton + 2,3,23-Tetrakis(beta-hydroxymyristoyl)-D-glucosaminyl-1,6-beta-D-glucosamine 1,4-bisphosphate in the cytoplasm. Tetraacyldisaccharide 4kinase (EC 2.7.1.130), encoded by Proteus_vulgaris_CSUR_P1868__.RAST.CDS.2132.
- Water + UDP-2,3-bis(3-hydroxytetradecanoyl)glucosamine → 2 proton + 2,3-Bis(3-hydroxytetradecanoyl)-beta-D-glucosaminyl 1-phosphate + UMP in the cytoplasm. UDP-sugar hydrolase (EC 3.6.1.45), encoded by Proteus_vulgaris_CSUR_P1868__.RAST.CDS.2707.